Unassigned in Streptococcus sanguinis SK1057
Subsystem of AGORA2 Streptococcus sanguinis SK1057, a genome-scale metabolic model of Streptococcus sanguinis SK1057, version 2.01. It holds 4 reactions and 7 genes.

reaction | equation | compartment | EC | gene rule | PMID
OAADC: Oxaloacetate Decarboxylase | proton + Oxaloacetate => Carbon dioxide + Pyruvate | cytosol | 1.1.1.38, 1.1.1.40, 4.1.1.-, 4.1.1.3 | HMPREF9394_RS00950 or WP_004188848.1 | -
r0339: ATP:(R)-Glycerate 3-Phosphotransferase Ec:2.7.1.31 | ATP + D-glycerate => 3-Phospho-D-glycerate + ADP + proton | cytosol | 2.7.1.31 | (HMPREF9394_RS08030 or WP_002912178.1 or HMPREF9394_RS03565) or HMPREF9394_RS05885 | -
r0422: Isocitrate:NADP+ Oxidoreductase (Decarboxylating) Ec:1.1.1.42 | Isocitrate + Nicotinamide adenine dinucleotide phosphate <=> oxalatosuccinate(3-) + proton + Nicotinamide adenine dinucleotide phosphate - reduced | cytosol | 1.1.1.42 | HMPREF9394_RS02685 | -
r0082: Oxalosuccinate:NADP+ Oxidoreductase (Decarboxylating) Ec:1.1.1.42 | oxalatosuccinate(3-) + proton => 2-Oxoglutarate + Carbon dioxide | cytosol | 1.1.1.42 | HMPREF9394_RS02685 | -